Butanoate metabolism in Zygosaccharomyces rouxii
Subsystem of Zygosaccharomyces_rouxii (Yeast-Species-GEMs, models), a genome-scale metabolic model of Zygosaccharomyces rouxii. It holds 10 reactions and 8 genes.

- (R,R)-2,3-butanediol + NAD ⇌ (R)-acetoin + H+ + NADH in the cytoplasm. (R,R)-butanediol dehydrogenase (EC 1.1.1.4), encoded by BDH1.
- 2-oxobutanoate + H+ + pyruvate → (S)-2-acetyl-2-hydroxybutanoate + CO2 in the mitochondrion. 2-aceto-2-hydroxybutanoate synthase (EC 2.2.1.6), encoded by (ILV6 and ILV2) or ILV2.
- H+ + 2 pyruvate → 2-acetyllactic acid + CO2 in the mitochondrion. acetolactate synthase (EC 2.2.1.6), encoded by (ILV6 and ILV2) or ILV2.
- 2 acetyl-CoA ⇌ acetoacetyl-CoA + CoA in the cytoplasm. acetyl-CoA C-acetyltransferase (EC 2.3.1.9), encoded by ERG10.
- acetoacetyl-CoA + acetyl-CoA + H2O → 3-hydroxy-3-methylglutaryl-CoA + CoA + H+ in the cytoplasm. hydroxymethylglutaryl CoA synthase (EC 2.3.3.10), encoded by ERG13.
- 2 acetyl-CoA ⇌ acetoacetyl-CoA + CoA in the mitochondrion. acetyl-CoA C-acetyltransferase (EC 2.3.1.9), encoded by ERG10.
- acetoacetyl-CoA + acetyl-CoA + H2O → 3-hydroxy-3-methylglutaryl-CoA + CoA + H+ in the mitochondrion. hydroxymethylglutaryl CoA synthase (EC 2.3.3.10), encoded by ERG13.
- 2-oxoglutarate + gamma-aminobutyrate → L-glutamate + succinic semialdehyde in the cytoplasm. 4-aminobutyrate transaminase (EC 2.6.1.19), encoded by UGA1.
- H+ + L-glutamate → CO2 + gamma-aminobutyrate in the cytoplasm. glutamate decarboxylase (EC 4.1.1.15), encoded by GAD1.
- H2O + NADP(+) + succinic semialdehyde → 2 H+ + NADPH + succinate in the cytoplasm. succinate-semialdehyde dehydrogenase (NADP) (EC 1.2.1.16), encoded by UGA2.